Membrane Metabolism in Microbacterium trichothecenolyticum DSM 8608
Subsystem of EMBL GEMs Microbacterium trichothecenolyticum DSM 8608, a genome-scale metabolic model of Microbacterium trichothecenolyticum DSM 8608. It holds 9 reactions and 1 gene.
The model file names no subsystems; reactions are grouped by the subsystem or pathway that their identifiers have in BiGG, VMH, KEGG or MetaCyc, so a group may be only a fragment of its pathway.

1. FASm220
   3 H+ + (S)-Methylmalonyl-CoA + 2 NADPH + Arachidic acid => CO2 + CoA + H2O + 2 NADP+ + Methyl behenic acid  (cytosol)
   Genes: WP_045296133.1

2. FASm240
   3 H+ + (S)-Methylmalonyl-CoA + 2 NADPH + Methyl behenic acid => CO2 + CoA + H2O + 2 NADP+ + Dimethyl lignoceric acid  (cytosol)
   Genes: WP_045296133.1

3. FASm260
   3 H+ + (S)-Methylmalonyl-CoA + 2 NADPH + Dimethyl lignoceric acid => CO2 + CoA + H2O + 2 NADP+ + Tri-methyl hexacosanoate  (cytosol)
   Genes: WP_045296133.1

4. FASm280
   3 H+ + (S)-Methylmalonyl-CoA + 2 NADPH + Tri-methyl hexacosanoate => CO2 + CoA + H2O + 2 NADP+ + Tetra-methyl octacosanoate  (cytosol)
   Genes: WP_045296133.1

5. PDIMAS
   2 H+ + 2 Tetra-methyl octacosanoate + Phthiocerol A => 2 H2O + Phthiocerol dimycocerosate A (Mtb)  (cytosol)

6. PREPTHS
   14 H+ + 2 Malonyl-CoA + 2 (S)-Methylmalonyl-CoA + 10 NADPH + Eicosanoyl-ACP (n-C20:0) => 2 CO2 + 4 CoA + 5 H2O + 10 NADP+ + Phthiocerol precursor bound ACP  (cytosol)

7. PREPHACPH
   H2O + Phthiocerol precursor bound ACP => Acyl carrier protein + H+ + Phthiocerol precursor  (cytosol)

8. PHTHDLS
   H+ + Phthiocerol precursor => CO2 + Phthiodolone  (cytosol)

9. PHTHS
   S-Adenosyl-L-methionine + NADPH + Phthiodolone => S-Adenosyl-L-homocysteine + NADP+ + Phthiocerol A  (cytosol)